AMP biosynthesis via de novo pathway in Pseudomonas arsenicoxydans

Class: Purine metabolism. Proteins placed by automatic annotation (unreviewed entries).

Sub-pathway: AMP from IMP
Step 1 of 2: adenylosuccinate synthase (EC 6.3.4.4). Genes: purA (CUN61_02130, A0A1H0BUG3)
  IMP + L-aspartate + GTP = N(6)-(1,2-dicarboxyethyl)-AMP + GDP + phosphate + 2 H(+) [RHEA:15753]
Step 2 of 2: adenylosuccinate lyase (EC 4.3.2.2). Genes: CUN61_25195 (A0A4P6G687)
  (2S)-2-[5-amino-1-(5-phospho-beta-D-ribosyl)imidazole-4-carboxamido]succinate = 5-amino-1-(5-phospho-beta-D-ribosyl)imidazole-4-carboxamide + fumarate [RHEA:23920]
  N(6)-(1,2-dicarboxyethyl)-AMP = fumarate + AMP [RHEA:16853]
